MyD88 dependent cascade initiated on endosome

Organism: Plasmodium falciparum
Source: Reactome R-PFA-975155

Inferred computationally, by protein orthology, from the curated human pathway; names of forms and residue numbers follow that pathway's proteins.

Evidence (PubMed): 20237413, 15276183, 16497588, 18652679

Part of: Toll Like Receptor 7/8 (TLR7/8) Cascade; Toll Like Receptor 9 (TLR9) Cascade
Sub-pathways:
- TRAF6 mediated induction of NFkB and MAP kinases upon TLR7/8 or 9 activation

Genes (sub-pathways included) (9): CDPK1, CDPK2, CDPK3, CDPK4, PF3D7_0926000, PF3D7_1104900, PF3D7_1352600, Q7KQK7, Q8IID5